Organism: Coffea canephora
Source: MapMan bin assignment (PLAZA 5.0)

Genes assigned to this bin (1):
- Cc07_g10190

MapMan bin: Protein biosynthesis > ribosome biogenesis > rRNA biosynthesis > post-transcriptional rRNA modification > methylation > rRNA adenosine dimethylase (DIM1B)
Identifier: 17.1.1.2.1.2
Parent bin: Protein biosynthesis > ribosome biogenesis > rRNA biosynthesis > post-transcriptional rRNA modification > methylation
